One subsystem of EMBL GEMs Legionella saoudiensis LH SWC, a genome-scale metabolic model of Legionella saoudiensis LH SWC: 24 reactions and 3 genes.
The model file names no subsystems; reactions are grouped by the subsystem or pathway that their identifiers have in BiGG, VMH, KEGG or MetaCyc, so a group may be only a fragment of its pathway.

reaction | equation | compartment | EC | gene rule | PMID
3 Hydroxyacyl ACPCoA Transacylase | (R)-3-Hydroxydecanoyl-[acyl-carrier protein] + CoA <=> Acyl carrier protein + (R)-Hydroxydecanoyl-CoA | cytosol | - | - | -
3 Hydroxyacyl ACPCoA Transacylase | (R)-3-Hydroxydodecanoyl-[acyl-carrier protein] + CoA <=> Acyl carrier protein + (R)-3-Hydroxydodecanoyl-CoA | cytosol | - | - | -
3 Hydroxyacyl ACPCoA Transacylase | (R)-3-Hydroxytetradecanoyl-[acyl-carrier protein] + CoA <=> Acyl carrier protein + (R)-3-hydroxytetradecanoyl-coa | cytosol | - | - | -
3 Hydroxyacyl ACPCoA Transacylase | (R)-3-Hydroxyhexanoyl-[acyl-carrier protein] + CoA <=> Acyl carrier protein + (R)-Hydroxyhexanoyl-CoA | cytosol | - | - | -
3 Hydroxyacyl ACPCoA Transacylase | (R)-3-Hydroxyoctanoyl-[acyl-carrier protein] + CoA <=> Acyl carrier protein + (R)-Hydroxyoctanoyl-CoA | cytosol | - | - | -
PHAPC80 | (R)-Hydroxyoctanoyl-CoA + Medium-chain length Polyhydroxyalkanoate growing. => CoA + C8:0-Medium-chain length Polyhydroxyalkanoate. | cytosol | - | WP_058533177.1 or WP_058534708.1 | -
DPHAPC80 | CoA + C8:0-Medium-chain length Polyhydroxyalkanoate. => (R)-Hydroxyoctanoyl-CoA + Medium-chain length Polyhydroxyalkanoate growing. | cytosol | - | - | -
3R  3 Hydroxyacyl CoANADP oxidoreductase | 3-Oxooctanoyl-CoA + H+ + NADPH <=> NADP+ + (R)-Hydroxyoctanoyl-CoA | cytosol | 1.1.1.36 | WP_058535295.1 | -
PHAPC100 | (R)-Hydroxydecanoyl-CoA + Medium-chain length Polyhydroxyalkanoate growing. => CoA + C10:0-Medium-chain length Polyhydroxyalkanoate. | cytosol | - | WP_058533177.1 or WP_058534708.1 | -
DPHAPC100 | CoA + C10:0-Medium-chain length Polyhydroxyalkanoate. => (R)-Hydroxydecanoyl-CoA + Medium-chain length Polyhydroxyalkanoate growing. | cytosol | - | - | -
3R  3 Hydroxyacyl CoANADP oxidoreductase | 3-Oxodecanoyl-CoA + H+ + NADPH <=> NADP+ + (R)-Hydroxydecanoyl-CoA | cytosol | 1.1.1.36 | WP_058535295.1 | -
PHAPC120 | (R)-3-Hydroxydodecanoyl-CoA + Medium-chain length Polyhydroxyalkanoate growing. => CoA + C12:0-Medium-chain length Polyhydroxyalkanoate. | cytosol | - | WP_058533177.1 or WP_058534708.1 | -
DPHAPC120 | CoA + C12:0-Medium-chain length Polyhydroxyalkanoate. => (R)-3-Hydroxydodecanoyl-CoA + Medium-chain length Polyhydroxyalkanoate growing. | cytosol | - | - | -
R  Hydroxyacyl CoANADP oxidoreductase | 3-Oxododecanoyl-CoA + H+ + NADPH <=> NADP+ + (R)-3-Hydroxydodecanoyl-CoA | cytosol | - | WP_058535295.1 | -
PHAPC121 | (R)-Hydroxydodecanoyl-5-en-CoA + Medium-chain length Polyhydroxyalkanoate growing. => CoA + C12:1-Medium-chain length Polyhydroxyalkanoate. | cytosol | - | WP_058533177.1 or WP_058534708.1 | -
DPHAPC121 | CoA + C12:1-Medium-chain length Polyhydroxyalkanoate. => (R)-Hydroxydodecanoyl-5-en-CoA + Medium-chain length Polyhydroxyalkanoate growing. | cytosol | - | - | -
PHAPC140 | (R)-3-hydroxytetradecanoyl-coa + Medium-chain length Polyhydroxyalkanoate growing. => CoA + C14:0-Medium-chain length Polyhydroxyalkanoate. | cytosol | - | WP_058533177.1 or WP_058534708.1 | -
DPHAPC140 | CoA + C14:0-Medium-chain length Polyhydroxyalkanoate. => (R)-3-hydroxytetradecanoyl-coa + Medium-chain length Polyhydroxyalkanoate growing. | cytosol | - | - | -
3R  3 Hydroxyacyl CoANADP oxidoreductase | 3-Oxotetradecanoyl-CoA + H+ + NADPH <=> NADP+ + (R)-3-hydroxytetradecanoyl-coa | cytosol | 1.1.1.36 | WP_058535295.1 | -
PHAPC141 | (R)-3-hydroxy-cis-myristol-7-eoyl-CoA + Medium-chain length Polyhydroxyalkanoate growing. => CoA + C14:1-Medium-chain length Polyhydroxyalkanoate. | cytosol | - | WP_058533177.1 or WP_058534708.1 | -
DPHAPC141 | CoA + C14:1-Medium-chain length Polyhydroxyalkanoate. => (R)-3-hydroxy-cis-myristol-7-eoyl-CoA + Medium-chain length Polyhydroxyalkanoate growing. | cytosol | - | - | -
PHAPC60 | (R)-Hydroxyhexanoyl-CoA + Medium-chain length Polyhydroxyalkanoate growing. => CoA + C6:0-Medium-chain length Polyhydroxyalkanoate | cytosol | - | WP_058533177.1 or WP_058534708.1 | -
DPHAPC60 | CoA + C6:0-Medium-chain length Polyhydroxyalkanoate => (R)-Hydroxyhexanoyl-CoA + Medium-chain length Polyhydroxyalkanoate growing. | cytosol | - | - | -
3R  3 Hydroxyacyl CoANADP oxidoreductase | 3-Oxohexanoyl-CoA + H+ + NADPH <=> NADP+ + (R)-Hydroxyhexanoyl-CoA | cytosol | 1.1.1.36 | WP_058535295.1 | -

Subsystem: PHAs Metabolism